Other glycan degradation - Phytohabitans flavus
KEGG pathway pfla00511
Organism: Phytohabitans flavus (Prokaryotes > Bacteria > Actinomycetota > Phytohabitans)
Genes are placed on KEGG's reference pathway by orthology. The organism may not use every step.
Class: Metabolism > Glycan biosynthesis and metabolism

## Genes
- lacZ (Pflav_040150): beta-galactosidase [K01190; EC 3.2.1.23]
- Pflav_072380: hypothetical protein [K12373; EC 3.2.1.52]
- Pflav_023220: alpha-mannosidase [K01191; EC 3.2.1.24]
- Pflav_045580: beta-mannosidase [K01192; EC 3.2.1.25]
- Pflav_085050: beta-mannosidase [K01192; EC 3.2.1.25]
- Pflav_018170: hypothetical protein [K01206; EC 3.2.1.51]
- Pflav_004390: hypothetical protein [K15923; EC 3.2.1.51]
- Pflav_020090: hypothetical protein [K15923; EC 3.2.1.51]
- Pflav_025050: hypothetical protein [K15923; EC 3.2.1.51]
- Pflav_025580: hypothetical protein [K15923; EC 3.2.1.51]
- Pflav_045500: hypothetical protein [K15923; EC 3.2.1.51]
- srfJ (Pflav_002310): glucosylceramidase [K01201; EC 3.2.1.45]
